Tbcel
Organism: Mus musculus (translated from human by orthology)
Identifier: Q8C5W3
Protein name: Tubulin-specific chaperone cofactor E-like protein

Regulation collected from pathway and interaction resources:
- Foxp3 (Forkhead box protein P3) regulates transcription of Tbcel [HTRIdb; PMID 20554955]